Tyrosine, Tryptophan, and Phenylalanine Metabolism in Jejuia pallidilutea JCM 19301
Subsystem of EMBL GEMs Jejuia pallidilutea JCM 19301, a genome-scale metabolic model of Jejuia pallidilutea JCM 19301. It holds 18 reactions and 13 genes.
The model file names no subsystems; reactions are grouped by the subsystem or pathway that their identifiers have in BiGG, VMH, KEGG or MetaCyc, so a group may be only a fragment of its pathway.

- Chorismate + L-Glutamine => Anthranilate + L-Glutamate + H+ + Pyruvate in the cytosol. Anthranilate synthase (EC 4.1.3.27), encoded by WP_042241807.1 or WP_042241810.1 or (WP_042241807.1 and WP_042241810.1).
- Anthranilate + 5-Phospho-alpha-D-ribose 1-diphosphate => Diphosphate + N-(5-Phospho-D-ribosyl)anthranilate in the cytosol. Anthranilate phosphoribosyltransferase (EC 2.4.2.18), encoded by WP_042241807.1 or WP_042241810.1.
- N-(5-Phospho-D-ribosyl)anthranilate => 1-(2-Carboxyphenylamino)-1-deoxy-D-ribulose 5-phosphate in the cytosol. Phosphoribosylanthranilate isomerase (irreversible) (EC 5.3.1.24), no gene assigned.
- 1-(2-Carboxyphenylamino)-1-deoxy-D-ribulose 5-phosphate + H+ => C'-(3-Indolyl)-glycerol 3-phosphate + CO2 + H2O in the cytosol. Indole-3-glycerol-phosphate synthase (EC 4.1.1.48), encoded by WP_042241804.1.
- C'-(3-Indolyl)-glycerol 3-phosphate + L-Serine => Glyceraldehyde 3-phosphate + H2O + L-Tryptophan in the cytosol. Tryptophan synthase (indoleglycerol phosphate) (EC 4.2.1.20), encoded by WP_042241802.1.
- C'-(3-Indolyl)-glycerol 3-phosphate => Glyceraldehyde 3-phosphate + Indole in the cytosol. Tryptophan synthase (indoleglycerol phosphate) (EC 4.2.1.20), encoded by WP_042241802.1.
- 2-Oxoglutarate + L-Phenylalanine <=> L-Glutamate + Phenylpyruvate in the cytosol. Phenylalanine transaminase (EC 2.6.1.9), encoded by WP_042241748.1 or WP_042244930.1.
- 2-Oxoglutarate + L-Tyrosine <=> 3-(4-Hydroxyphenyl)pyruvate + L-Glutamate in the cytosol. Tyrosine transaminase (EC 2.6.1.1, 2.6.1.5, 2.6.1.57), encoded by WP_042241748.1 or WP_042244930.1.
- CoA + Phenylpyruvate + Ferredoxin (oxidized form 4:2) <=> CO2 + H+ + Phenylacetyl-CoA + Ferredoxin (reduced form 4:2) in the cytosol. Indolepyruvate ferredoxin oxidoreductase (phenylpyvurate), no gene assigned.
- CoA + Indolepyruvate + Ferredoxin (oxidized form 4:2) <=> CO2 + H+ + Ferredoxin (reduced form 4:2) + S-2-(indol-3-yl)acetyl-CoA in the cytosol. Indolepyruvate ferredoxin oxidoreductase, no gene assigned.
- Chorismate => Prephenate in the cytosol. Chorismate mutase (EC 5.4.99.5), encoded by WP_042241746.1 or WP_042241754.1.
- NAD+ + Prephenate => 3-(4-Hydroxyphenyl)pyruvate + CO2 + NADH in the cytosol. Prephenate dehydrogenase (EC 1.3.1.12), encoded by WP_042241751.1.
- H+ + Prephenate => CO2 + H2O + Phenylpyruvate in the cytosol. Prephenate dehydratase (EC 4.2.1.91), encoded by WP_042241746.1.
- D-Erythrose 4-phosphate + H2O + Phosphoenolpyruvate => 2-Dehydro-3-deoxy-D-arabino-heptonate 7-phosphate + Phosphate in the cytosol. 3-deoxy-D-arabino-heptulosonate 7-phosphate synthetase (EC 2.5.1.54), encoded by WP_042241754.1.
- 2-Dehydro-3-deoxy-D-arabino-heptonate 7-phosphate => 3-Dehydroquinate + Phosphate in the cytosol. 3-dehydroquinate synthase (EC 4.2.3.4), encoded by WP_042243463.1 or WP_042245897.1.
- 3-Dehydroquinate => 3-Dehydroshikimate + H2O in the cytosol. 3-dehydroquinate dehydratase, irreversible (EC 4.2.1.10), encoded by WP_042243829.1.
- 3-Dehydroshikimate + H+ + NADPH <=> NADP+ + Shikimate in the cytosol. Shikimate dehydrogenase (EC 1.1.1.282), encoded by WP_042244668.1.
- H+ + Indolepyruvate <=> CO2 + Indole 3 acetaldehyde in the cytosol. Indole 3 pyruvate decarboxylase (EC 4.1.1.74), no gene assigned.

Genes: WP_042241807.1, WP_042241810.1, WP_042241746.1, WP_042241754.1, WP_042243463.1, WP_042245897.1, WP_042243829.1, WP_042241804.1, WP_042241748.1, WP_042244930.1, WP_042241751.1, WP_042244668.1, WP_042241802.1